Pathway: Glycolysis / Gluconeogenesis - Sphingorhabdus sp. YGSMI21
KEGG pathway sphy00010
Organism: Sphingorhabdus sp. YGSMI21 (Prokaryotes > Bacteria > Alphaproteobacteria > Sphingorhabdus)
Projected from a reference pathway through KEGG orthologs, so not all of it need apply to this organism.
Class: Metabolism > Carbohydrate metabolism

Glycolysis is the process of converting glucose into pyruvate and generating small amounts of ATP (energy) and NADH (reducing power). It is a central pathway that produces important precursor metabolites: six-carbon compounds of glucose-6P and fructose-6P and three-carbon compounds of glycerone-P, glyceraldehyde-3P, glycerate-3P, phosphoenolpyruvate, and pyruvate. Acetyl-CoA, another important precursor metabolite, is produced by oxidative decarboxylation of pyruvate. When the enzyme genes of this pathway are examined in completely sequenced genomes, the reaction steps of three-carbon compounds from glycerone-P to pyruvate form a conserved core module, which is found in almost all organisms and which sometimes contains operon structures in bacterial genomes. Gluconeogenesis is a synthesis pathway of glucose from noncarbohydrate precursors. It is essentially a reversal of glycolysis with minor variations of alternative paths.

[Glycolysis (Embden-Meyerhof pathway), glucose => pyruvate (module M00001, complete in this genome)]
(1) alpha-D-Glucose => alpha-D-Glucose 6-phosphate. ATP + alpha-D-Glucose <=> ADP + alpha-D-Glucose 6-phosphate (R01786, EC 2.7.1.2). Catalysed by glucokinase: glk (CHN51_09080).
(2) alpha-D-Glucose 6-phosphate <=> D-Fructose 6-phosphate (R13199, EC 5.3.1.9). Catalysed by glucose-6-phosphate isomerase: CHN51_15320.
(3) D-Fructose 6-phosphate => D-Fructose 1,6-bisphosphate. ATP + D-Fructose 6-phosphate <=> ADP + D-Fructose 1,6-bisphosphate (R00756, EC 2.7.1.11). Catalysed by ATP-dependent phosphofructokinase / diphosphate-dependent phosphofructokinase: CHN51_17355.
(4) D-Fructose 1,6-bisphosphate <=> Glycerone phosphate + D-Glyceraldehyde 3-phosphate (R01068, EC 4.1.2.13). Catalysed by fructose-bisphosphate aldolase, class I: CHN51_17000.
(5) Glycerone phosphate <=> D-Glyceraldehyde 3-phosphate. D-Glyceraldehyde 3-phosphate <=> Glycerone phosphate (R01015, EC 5.3.1.1). Catalysed by triosephosphate isomerase (TIM): CHN51_16695.
(6) D-Glyceraldehyde 3-phosphate <=> 3-Phospho-D-glyceroyl phosphate. D-Glyceraldehyde 3-phosphate + Orthophosphate + NAD+ <=> 3-Phospho-D-glyceroyl phosphate + NADH + H+ (R01061, EC 1.2.1.12). Catalysed by glyceraldehyde 3-phosphate dehydrogenase (phosphorylating): gap (CHN51_17010).
(7) 3-Phospho-D-glyceroyl phosphate <=> 3-Phospho-D-glycerate. ATP + 3-Phospho-D-glycerate <=> ADP + 3-Phospho-D-glyceroyl phosphate (R01512, EC 2.7.2.3). Catalysed by phosphoglycerate kinase: pgk (CHN51_17005).
(8) 3-Phospho-D-glycerate <=> 2-Phospho-D-glycerate. 2-Phospho-D-glycerate <=> 3-Phospho-D-glycerate (R01518, EC 5.4.2.11). Catalysed by 2,3-bisphosphoglycerate-dependent phosphoglycerate mutase: gpmA (CHN51_01745).
(9) 2-Phospho-D-glycerate <=> Phosphoenolpyruvate. 2-Phospho-D-glycerate <=> Phosphoenolpyruvate + H2O (R00658, EC 4.2.1.11). Catalysed by enolase 1/2/3: CHN51_16410.
(10) Phosphoenolpyruvate => Pyruvate. ATP + Pyruvate <=> ADP + Phosphoenolpyruvate (R00200, EC 2.7.1.40). Catalysed by pyruvate kinase: pyk (CHN51_04790).

[Gluconeogenesis, oxaloacetate => fructose-6P (module M00003, complete in this genome)]
(1) Oxaloacetate => Phosphoenolpyruvate. ATP + Oxaloacetate <=> ADP + Phosphoenolpyruvate + CO2 (R00341, EC 4.1.1.49). Catalysed by phosphoenolpyruvate carboxykinase (ATP): CHN51_16050.
(2) Phosphoenolpyruvate <=> 2-Phospho-D-glycerate. Reaction R00658 (CHN51_16410), as in step 9 of module M00001.
(3) 2-Phospho-D-glycerate <=> 3-Phospho-D-glycerate. Reaction R01518 (gpmA), as in step 8 of module M00001.
(4) 3-Phospho-D-glycerate <=> 3-Phospho-D-glyceroyl phosphate. Reaction R01512 (pgk), as in step 7 of module M00001.
(5) 3-Phospho-D-glyceroyl phosphate <=> D-Glyceraldehyde 3-phosphate. Reaction R01061 (gap), as in step 6 of module M00001.
(6) D-Glyceraldehyde 3-phosphate <=> Glycerone phosphate. Reaction R01015 (CHN51_16695), as in step 5 of module M00001.
(7) Glycerone phosphate + D-Glyceraldehyde 3-phosphate <=> D-Fructose 1,6-bisphosphate. Reaction R01068 (CHN51_17000), as in step 4 of module M00001.
(8) D-Fructose 1,6-bisphosphate => D-Fructose 6-phosphate. D-Fructose 1,6-bisphosphate + H2O <=> D-Fructose 6-phosphate + Orthophosphate (R00762, EC 3.1.3.11). Catalysed by fructose-1,6-bisphosphatase II / sedoheptulose-1,7-bisphosphatase: glpX (CHN51_09165).

[Pyruvate oxidation, pyruvate => acetyl-CoA (module M00307, complete in this genome)]
(1) Pyruvate + Thiamin diphosphate => 2-(alpha-Hydroxyethyl)thiamine diphosphate. Pyruvate + Thiamin diphosphate <=> 2-(alpha-Hydroxyethyl)thiamine diphosphate + CO2 (R00014, EC 1.2.4.1). Catalysed by pyruvate dehydrogenase E1 component subunit alpha: pdhA (CHN51_16400); pyruvate dehydrogenase E1 component subunit beta: CHN51_16395.
(2) 2-(alpha-Hydroxyethyl)thiamine diphosphate + Enzyme N6-(lipoyl)lysine <=> [Dihydrolipoyllysine-residue acetyltransferase] S-acetyldihydrolipoyllysine + Thiamin diphosphate (R03270, EC 1.2.4.1). Catalysed by pyruvate dehydrogenase E1 component subunit alpha: pdhA; pyruvate dehydrogenase E1 component subunit beta: CHN51_16395.
(3) [Dihydrolipoyllysine-residue acetyltransferase] S-acetyldihydrolipoyllysine <=> Acetyl-CoA + Enzyme N6-(dihydrolipoyl)lysine. Acetyl-CoA + Enzyme N6-(dihydrolipoyl)lysine <=> CoA + [Dihydrolipoyllysine-residue acetyltransferase] S-acetyldihydrolipoyllysine (R02569, EC 2.3.1.12). Catalysed by pyruvate dehydrogenase E2 component (dihydrolipoyllysine-residue acetyltransferase): CHN51_15230.
Alternative to steps 1-3: Pyruvate => Acetyl-CoA. Pyruvate + CoA + NAD+ <=> Acetyl-CoA + CO2 + NADH + H+ (R00209, EC 1.2.1.104). Catalysed by pyruvate dehydrogenase E1 component subunit alpha: pdhA; pyruvate dehydrogenase E1 component subunit beta: CHN51_16395; dihydrolipoyl dehydrogenase: lpdA (CHN51_04620), lpdA (CHN51_15220), CHN51_15975; pyruvate dehydrogenase E2 component (dihydrolipoyllysine-residue acetyltransferase): CHN51_15230. Alternatively: 2 Reduced ferredoxin + Acetyl-CoA + CO2 + 2 H+ <=> 2 Oxidized ferredoxin + Pyruvate + CoA (R01196, EC 1.2.7.11). Catalysed by 2-oxoglutarate/2-oxoacid ferredoxin oxidoreductase subunit alpha: CHN51_17585; 2-oxoglutarate/2-oxoacid ferredoxin oxidoreductase subunit beta: CHN51_17580.
(4) Enzyme N6-(dihydrolipoyl)lysine <=> Enzyme N6-(lipoyl)lysine. Enzyme N6-(dihydrolipoyl)lysine + NAD+ <=> Enzyme N6-(lipoyl)lysine + NADH + H+ (R07618, EC 1.8.1.4). Catalysed by dihydrolipoyl dehydrogenase: lpdA, CHN51_15975.

[Further reactions]
beta-D-Glucose => beta-D-Glucose 6-phosphate. ATP + beta-D-Glucose <=> ADP + beta-D-Glucose 6-phosphate (R01600, EC 2.7.1.2). Catalysed by glucokinase: glk.
alpha-D-Glucose 6-phosphate <=> beta-D-Glucose 6-phosphate (R02739, EC 5.3.1.9). Catalysed by glucose-6-phosphate isomerase: CHN51_15320.
alpha-D-Glucose 6-phosphate <=> beta-D-Fructose 6-phosphate (R02740, EC 5.3.1.9). Catalysed by glucose-6-phosphate isomerase: CHN51_15320.
D-Fructose 6-phosphate <=> D-Fructose 1,6-bisphosphate. Diphosphate + D-Fructose 6-phosphate <=> Orthophosphate + D-Fructose 1,6-bisphosphate (R00764, EC 2.7.1.90). Catalysed by ATP-dependent phosphofructokinase / diphosphate-dependent phosphofructokinase: CHN51_17355.
Pyruvate <=> Phosphoenolpyruvate. ATP + Pyruvate + Orthophosphate <=> AMP + Phosphoenolpyruvate + Diphosphate (R00206, EC 2.7.9.1). Catalysed by pyruvate, orthophosphate dikinase: CHN51_15880.
Acetate => Acetyl-CoA. ATP + Acetate + CoA <=> AMP + Diphosphate + Acetyl-CoA (R00235, EC 6.2.1.1). Catalysed by acetyl-CoA synthetase: acs (CHN51_08900).
Acetaldehyde <=> Acetate. Acetaldehyde + NAD+ + H2O <=> Acetate + NADH + H+ (R00710, EC 1.2.1.3). Catalysed by aldehyde dehydrogenase (NAD+): CHN51_00380, CHN51_03110.
Acetaldehyde <=> Acetate. Acetaldehyde + NADP+ + H2O <=> Acetate + NADPH + H+ (R00711, EC 1.2.1.-). Catalysed by aldehyde dehydrogenase: CHN51_06995.
Ethanol <=> Acetaldehyde. Ethanol + NADP+ <=> Acetaldehyde + NADPH + H+ (R00746, EC 1.1.1.2). Catalysed by alcohol/geraniol dehydrogenase (NADP+): CHN51_11350.
Ethanol <=> Acetaldehyde. Ethanol + NAD+ <=> Acetaldehyde + NADH + H+ (R00754, EC 1.1.1.1). Catalysed by S-(hydroxymethyl)glutathione dehydrogenase / alcohol dehydrogenase: CHN51_00855, CHN51_01005.

[Compounds on the reference map, across all species]
Pyruvate; Acetyl-CoA; D-Glucose; Acetate; Oxaloacetate; Thiamin diphosphate; Phosphoenolpyruvate; Acetaldehyde; D-Fructose 6-phosphate; D-Glucose 1-phosphate; Glycerone phosphate; D-Glyceraldehyde 3-phosphate; (S)-Lactate; 3-Phospho-D-glycerate; beta-D-Glucose; 3-Phospho-D-glyceroyl phosphate; alpha-D-Glucose; D-Fructose 1,6-bisphosphate; Ethanol; 2-Phospho-D-glycerate; alpha-D-Glucose 6-phosphate; 2,3-Bisphospho-D-glycerate; beta-D-Glucose 6-phosphate; Salicin; 2-(alpha-Hydroxyethyl)thiamine diphosphate; Arbutin; Arbutin 6-phosphate; Salicin 6-phosphate; Enzyme N6-(lipoyl)lysine; Enzyme N6-(dihydrolipoyl)lysine; [Dihydrolipoyllysine-residue acetyltransferase] S-acetyldihydrolipoyllysine

[Modules complete in this genome]
Glycolysis, core module involving three-carbon compounds (M00002)
Gluconeogenesis, oxaloacetate => fructose-6P (M00003)
Glycolysis (Embden-Meyerhof pathway), glucose => pyruvate (M00001)
Pyruvate oxidation, pyruvate => acetyl-CoA (M00307)

[Related pathways]
Citrate cycle (TCA cycle); Pentose phosphate pathway; Starch and sucrose metabolism; Pyruvate metabolism; Propanoate metabolism; Carbon fixation by Calvin cycle
